Organism: Chondromyces apiculatus DSM 436. Proteins placed by automatic annotation (unreviewed entries).

Sub-pathway: chorismate from D-erythrose 4-phosphate and phosphoenolpyruvate
Step 2 of 7: 3-dehydroquinate synthase (EC 4.2.3.4); shikimate kinase (EC 2.7.1.71). Genes: aroB (CAP_5591, A0A017T2D2)
  7-phospho-2-dehydro-3-deoxy-D-arabino-heptonate = 3-dehydroquinate + phosphate [RHEA:21968]
  shikimate + ATP = 3-phosphoshikimate + ADP + H(+) [RHEA:13121]
Step 3 of 7: 3-dehydroquinate dehydratase (EC 4.2.1.10). Genes: aroQ (CAP_8254, A0A017TEN0)
  3-dehydroquinate = 3-dehydroshikimate + H2O [RHEA:21096]
Step 4 of 7: shikimate dehydrogenase (NADP(+)) (EC 1.1.1.25). Genes: aroE (CAP_7180, A0A017SZJ3), aroE (CAP_3393, A0A017T7K6)
  shikimate + NADP(+) = 3-dehydroshikimate + NADPH + H(+) [RHEA:17737]
Step 5 of 7: shikimate kinase (EC 2.7.1.71). Genes: aroK (CAP_7765, A0A017SYF9)
  shikimate + ATP = 3-phosphoshikimate + ADP + H(+) [RHEA:13121]
Step 6 of 7: 3-phosphoshikimate 1-carboxyvinyltransferase (EC 2.5.1.19). Genes: aroA (CAP_7593, A0A017SZF3)
  3-phosphoshikimate + phosphoenolpyruvate = 5-O-(1-carboxyvinyl)-3-phosphoshikimate + phosphate [RHEA:21256]
Step 7 of 7: chorismate synthase (EC 4.2.3.5). Genes: aroC (CAP_5586, A0A017T2C7)
  5-O-(1-carboxyvinyl)-3-phosphoshikimate = chorismate + phosphate [RHEA:21020]

Pathway: chorismate biosynthesis (metabolic intermediate biosynthesis) in Chondromyces apiculatus DSM 436.
